mBDNF and proBDNF regulation of GABA neurotransmission
Organism: Gallus gallus. WikiPathways WP4829.
This pathway was inferred from Homo sapiens pathway WP4829.gpml (WP4829_r137901) with a 92.0% conversion rate.
Classified as: epilepsy; brain-derived neurotrophic factor signaling pathway; neuron

This pathway depicts the regulation of GABA receptor surface expression of BDNF signaling. 
BDNF can be secreted in both a mature form (mBDNF) and a precursor form (proBDNF), both of which modulate GABA synaptic transmission in neurons. 

mBDNF activates TrkB receptors leading to an inhibition of GABAAR endocytosis and a consequent increase in cell surface expression of these receptors through the PI 3-kinase and the PKC signaling pathway. In addition, BDNF/TrkB signaling regulates GABAAR and KCC2 at the transcriptional level through the Shc, PLCg and MAP/ERK pathways. 
proBDNF activates NGFR, which decreases GABAARs cell surface expression through the RhoA/ROCK/PTEN pathway, through dephosphorylation of GABAAR followed by endocytosis and degradation of internalized receptors. proBNDF/NGFR signaling also leads to the transcriptional repression of GABAAR synthesis through JAK2/STAT3/CREM. The proBDNF/NGFR signaling also decreases KCC2 expression.


This pathway is based on figure 1 from Porcher et al.

Steps of the pathway:
- BDNF binds NTRK2 [neuron]
- NTRK2 [neuron] -> SLC12A5 [neuron] (dashed line)
- NTRK2 [neuron] -> PKC [neuron]
- NTRK2 [neuron] -> PLCG1 [neuron]
- NTRK2 [neuron] -> SHC1 [neuron]
- NTRK2 [neuron] -> [MAPK] [neuron]
- PKC [neuron] -> PIK3CA:PIK3CB:PIK3R1:PIK3R2:PIK3R3:PIK3CG complex
- PIK3CA:PIK3CB:PIK3R1:PIK3R2:PIK3R3:PIK3CG complex -> GABRA1:2xAP2A2:AP2B1:GABRA2:GABRA3:GABRA4:GABRA5:GABRA6:GABRB1:GABRB2:GABRB3:GABRG1:GABRG2:GABRG3:GABRD:GABRE:GABRP:GABRQ complex
- PLCG1 [neuron] -> CREB1 [nucleus]
- CREB1 [nucleus] -> GABA gene expression [nucleus]
- SHC1 [neuron] -> CREB1 [nucleus]
- [MAPK] [neuron] -> CREB1 [nucleus]
- BDNF binds NGFR [neuron]
- NGFR [neuron] -> SLC12A5 [neuron] (dashed line)
- NGFR [neuron] -> JAK2 [neuron]
- NGFR [neuron] -> (RHOA, ROCK1)
- SLC12A5 [neuron] -> SLC12A5 [neuron]
- JAK2 [neuron] -> STAT3 [neuron]
- STAT3 [neuron] -> CREM [nucleus]
- CREM [nucleus] -| GABA gene expression [nucleus]
- (RHOA, ROCK1) -> PTEN [neuron]
- PTEN [neuron] -| PIK3CA:PIK3CB:PIK3R1:PIK3R2:PIK3R3:PIK3CG complex

Gene products (36): GABRA1, PLCG1, BDNF, RHOA, AP2A2, CREM, CREB1, STAT3, SLC12A5, NTRK2, NGFR, PTEN, PIK3CA, PIK3CB, PIK3R1, PIK3R2, PIK3R3, PIK3CG, AP2B1, ROCK1, JAK2, SHC1, GABRA2, GABRA3, GABRA4, GABRA5, GABRA6, GABRB2, GABRB3, GABRG1, GABRG2, GABRG3, GABRD, GABRE, GABRP, GABRQ

Linked pathways: MAPK
Diagram labels: Endocytosis?; Neuron; Nucleus
Notes on components:
- JAK2: CAV2; caveolin 2
References:
- Porcher C et al. (2018) Mechanism of BDNF Modulation in GABAergic Synaptic Transmission in Healthy and Disease Brains. Front Cell Neurosci. PMID 30210299
- Kittler JT et al. (2000) Constitutive endocytosis of GABAA receptors by an association with the adaptin AP2 complex modulates inhibitory synaptic currents in hippocampal neurons. J Neurosci. PMID 11050117